MEPCE
Organism: Homo sapiens
Evidence: text mining, prediction, high-throughput screens or automatic expansion of pathway diagrams; not curated as such by hand
Identifier: Q7L2J0
Protein name: 7SK snRNA methylphosphate capping enzyme

Text-mined or predicted regulation:
EGF (Pro-epidermal growth factor) acts on MEPCE [BEL-Large-Corpus; PMID 17081983]
Transcription factors without a cited paper, each regulates transcription of MEPCE: CXXC4, E2F1, HMGN3, KLF5, SIX5, TFDP1, ZBTB33 [ReMap, DoRothEA confidence D]; E2F6 [ENCODE-proximal, ReMap, DoRothEA confidence D]; HNF4A, TFAP2C [PAZAR, DoRothEA confidence D]; NRF1 [JASPAR, ReMap, DoRothEA confidence C]; POU2F2, ZBTB7A [ENCODE-proximal]; ZNF740 [ARACNe-GTEx, ReMap, DoRothEA confidence C]
Phosphorylation at Ser179 by EGF [BEL-Large-Corpus; PMID 17081983]